Glyoxylate cycle in Rhizobium freirei PRF 81

Class: Carbohydrate metabolism. Proteins placed by automatic annotation (unreviewed entries).

Sub-pathway: (S)-malate from isocitrate
Step 2 of 2: malate synthase (EC 2.3.3.9). Genes: glcB (RHSP_21857, N6TV73)
  glyoxylate + acetyl-CoA + H2O = (S)-malate + CoA + H(+) [RHEA:18181]
